Fatty acid degradation - Ursus arctos (brown bear)
KEGG pathway uah00071
Organism: Ursus arctos (brown bear) (Eukaryotes > Animals > Mammals > Carnivora)
Genes are placed on KEGG's reference pathway by orthology. The organism may not use every step.
Class: Metabolism > Lipid metabolism

beta-Oxidation (module M00087, complete in this genome)
1) Palmitoyl-CoA => trans-Hexadec-2-enoyl-CoA. Palmitoyl-CoA + FAD <=> trans-Hexadec-2-enoyl-CoA + FADH2 (R01279, EC 1.3.3.6, 1.3.8.7, 1.3.8.8). Catalysed by acyl-CoA oxidase: ACOX1 (113244611), ACOX3 (113245696); acyl-CoA dehydrogenase: ACADM (113254520); long-chain-acyl-CoA dehydrogenase: ACADL (113250509).
2) trans-Hexadec-2-enoyl-CoA <=> (S)-3-Hydroxyhexadecanoyl-CoA. (S)-3-Hydroxyhexadecanoyl-CoA <=> trans-Hexadec-2-enoyl-CoA + H2O (R04738, EC 4.2.1.17). Catalysed by enoyl-CoA hydratase: ECHS1 (113252096); enoyl-CoA hydratase / 3-hydroxyacyl-CoA dehydrogenase / 3,2-trans-enoyl-CoA isomerase: EHHADH (113254101); enoyl-CoA hydratase / long-chain 3-hydroxyacyl-CoA dehydrogenase: HADHA (113270772).
3) (S)-3-Hydroxyhexadecanoyl-CoA <=> 3-Oxopalmitoyl-CoA. (S)-3-Hydroxyhexadecanoyl-CoA + NAD+ <=> 3-Oxopalmitoyl-CoA + NADH + H+ (R04737, EC 1.1.1.211, 1.1.1.35). Catalysed by 3-hydroxyacyl-CoA dehydrogenase: HADH (113255543); enoyl-CoA hydratase / 3-hydroxyacyl-CoA dehydrogenase / 3,2-trans-enoyl-CoA isomerase: EHHADH; enoyl-CoA hydratase / long-chain 3-hydroxyacyl-CoA dehydrogenase: HADHA.
4) 3-Oxopalmitoyl-CoA <=> Tetradecanoyl-CoA + Acetyl-CoA. Tetradecanoyl-CoA + Acetyl-CoA <=> CoA + 3-Oxopalmitoyl-CoA (R03991, EC 2.3.1.16). Catalysed by acetyl-CoA acyltransferase 2: ACAA2 (113253408); acetyl-CoA acyltransferase: HADHB (113270781); acetyl-CoA acyltransferase 1: ACAA1 (113253780).
5) Tetradecanoyl-CoA => trans-Tetradec-2-enoyl-CoA. Tetradecanoyl-CoA + FAD <=> trans-Tetradec-2-enoyl-CoA + FADH2 (R03990, EC 1.3.3.6, 1.3.8.7, 1.3.8.8). Catalysed by acyl-CoA oxidase: ACOX1, ACOX3; acyl-CoA dehydrogenase: ACADM; long-chain-acyl-CoA dehydrogenase: ACADL.
6) trans-Tetradec-2-enoyl-CoA <=> (S)-3-Hydroxytetradecanoyl-CoA. (S)-3-Hydroxytetradecanoyl-CoA <=> trans-Tetradec-2-enoyl-CoA + H2O (R04740, EC 4.2.1.17). Catalysed by enoyl-CoA hydratase: ECHS1; enoyl-CoA hydratase / 3-hydroxyacyl-CoA dehydrogenase / 3,2-trans-enoyl-CoA isomerase: EHHADH; enoyl-CoA hydratase / long-chain 3-hydroxyacyl-CoA dehydrogenase: HADHA.
7) (S)-3-Hydroxytetradecanoyl-CoA <=> 3-Oxotetradecanoyl-CoA. (S)-3-Hydroxytetradecanoyl-CoA + NAD+ <=> 3-Oxotetradecanoyl-CoA + NADH (R04739, EC 1.1.1.211, 1.1.1.35). Catalysed by 3-hydroxyacyl-CoA dehydrogenase: HADH; enoyl-CoA hydratase / 3-hydroxyacyl-CoA dehydrogenase / 3,2-trans-enoyl-CoA isomerase: EHHADH; enoyl-CoA hydratase / long-chain 3-hydroxyacyl-CoA dehydrogenase: HADHA.
8) 3-Oxotetradecanoyl-CoA <=> Lauroyl-CoA + Acetyl-CoA. Lauroyl-CoA + Acetyl-CoA <=> CoA + 3-Oxotetradecanoyl-CoA (R03858, EC 2.3.1.16). Catalysed by acetyl-CoA acyltransferase 2: ACAA2; acetyl-CoA acyltransferase: HADHB; acetyl-CoA acyltransferase 1: ACAA1.
9) Lauroyl-CoA => 2-trans-Dodecenoyl-CoA. Lauroyl-CoA + FAD <=> 2-trans-Dodecenoyl-CoA + FADH2 (R03857, EC 1.3.3.6, 1.3.8.7, 1.3.8.8). Catalysed by acyl-CoA oxidase: ACOX1, ACOX3; acyl-CoA dehydrogenase: ACADM; long-chain-acyl-CoA dehydrogenase: ACADL.
10) 2-trans-Dodecenoyl-CoA <=> (S)-3-Hydroxydodecanoyl-CoA. (S)-3-Hydroxydodecanoyl-CoA <=> 2-trans-Dodecenoyl-CoA + H2O (R04170, EC 4.2.1.17). Catalysed by enoyl-CoA hydratase: ECHS1; enoyl-CoA hydratase / 3-hydroxyacyl-CoA dehydrogenase / 3,2-trans-enoyl-CoA isomerase: EHHADH; enoyl-CoA hydratase / long-chain 3-hydroxyacyl-CoA dehydrogenase: HADHA.
11) (S)-3-Hydroxydodecanoyl-CoA <=> 3-Oxododecanoyl-CoA. (S)-3-Hydroxydodecanoyl-CoA + NAD+ <=> 3-Oxododecanoyl-CoA + NADH + H+ (R04741, EC 1.1.1.211, 1.1.1.35). Catalysed by 3-hydroxyacyl-CoA dehydrogenase: HADH; enoyl-CoA hydratase / 3-hydroxyacyl-CoA dehydrogenase / 3,2-trans-enoyl-CoA isomerase: EHHADH; enoyl-CoA hydratase / long-chain 3-hydroxyacyl-CoA dehydrogenase: HADHA.
12) 3-Oxododecanoyl-CoA <=> Decanoyl-CoA + Acetyl-CoA. Decanoyl-CoA + Acetyl-CoA <=> CoA + 3-Oxododecanoyl-CoA (R04742, EC 2.3.1.16). Catalysed by acetyl-CoA acyltransferase 2: ACAA2; acetyl-CoA acyltransferase: HADHB; acetyl-CoA acyltransferase 1: ACAA1.
13) Decanoyl-CoA => trans-Dec-2-enoyl-CoA. Decanoyl-CoA + FAD <=> trans-Dec-2-enoyl-CoA + FADH2 (R04754, EC 1.3.3.6, 1.3.8.7, 1.3.8.8). Catalysed by acyl-CoA oxidase: ACOX1, ACOX3; acyl-CoA dehydrogenase: ACADM; long-chain-acyl-CoA dehydrogenase: ACADL.
14) trans-Dec-2-enoyl-CoA <=> (S)-Hydroxydecanoyl-CoA. (S)-Hydroxydecanoyl-CoA <=> trans-Dec-2-enoyl-CoA + H2O (R04744, EC 4.2.1.17). Catalysed by enoyl-CoA hydratase: ECHS1; enoyl-CoA hydratase / 3-hydroxyacyl-CoA dehydrogenase / 3,2-trans-enoyl-CoA isomerase: EHHADH; enoyl-CoA hydratase / long-chain 3-hydroxyacyl-CoA dehydrogenase: HADHA.
15) (S)-Hydroxydecanoyl-CoA <=> 3-Oxodecanoyl-CoA. (S)-Hydroxydecanoyl-CoA + NAD+ <=> 3-Oxodecanoyl-CoA + NADH + H+ (R04743, EC 1.1.1.211, 1.1.1.35). Catalysed by 3-hydroxyacyl-CoA dehydrogenase: HADH; enoyl-CoA hydratase / 3-hydroxyacyl-CoA dehydrogenase / 3,2-trans-enoyl-CoA isomerase: EHHADH; enoyl-CoA hydratase / long-chain 3-hydroxyacyl-CoA dehydrogenase: HADHA.
16) 3-Oxodecanoyl-CoA <=> Octanoyl-CoA + Acetyl-CoA. Octanoyl-CoA + Acetyl-CoA <=> CoA + 3-Oxodecanoyl-CoA (R03778, EC 2.3.1.16). Catalysed by acetyl-CoA acyltransferase 2: ACAA2; acetyl-CoA acyltransferase: HADHB; acetyl-CoA acyltransferase 1: ACAA1.
17) Octanoyl-CoA => trans-Oct-2-enoyl-CoA. Octanoyl-CoA + FAD <=> trans-Oct-2-enoyl-CoA + FADH2 (R03777, EC 1.3.3.6, 1.3.8.7, 1.3.8.8). Catalysed by acyl-CoA oxidase: ACOX1, ACOX3; acyl-CoA dehydrogenase: ACADM; long-chain-acyl-CoA dehydrogenase: ACADL.
18) trans-Oct-2-enoyl-CoA <=> (S)-3-Hydroxyoctanoyl-CoA. (S)-3-Hydroxyoctanoyl-CoA <=> trans-Oct-2-enoyl-CoA + H2O (R04746, EC 4.2.1.17). Catalysed by enoyl-CoA hydratase: ECHS1; enoyl-CoA hydratase / 3-hydroxyacyl-CoA dehydrogenase / 3,2-trans-enoyl-CoA isomerase: EHHADH; enoyl-CoA hydratase / long-chain 3-hydroxyacyl-CoA dehydrogenase: HADHA.
19) (S)-3-Hydroxyoctanoyl-CoA <=> 3-Oxooctanoyl-CoA. (S)-3-Hydroxyoctanoyl-CoA + NAD+ <=> 3-Oxooctanoyl-CoA + NADH + H+ (R04745, EC 1.1.1.211, 1.1.1.35). Catalysed by 3-hydroxyacyl-CoA dehydrogenase: HADH; enoyl-CoA hydratase / 3-hydroxyacyl-CoA dehydrogenase / 3,2-trans-enoyl-CoA isomerase: EHHADH; enoyl-CoA hydratase / long-chain 3-hydroxyacyl-CoA dehydrogenase: HADHA.
20) 3-Oxooctanoyl-CoA <=> Hexanoyl-CoA + Acetyl-CoA. Hexanoyl-CoA + Acetyl-CoA <=> CoA + 3-Oxooctanoyl-CoA (R04747, EC 2.3.1.16). Catalysed by acetyl-CoA acyltransferase 2: ACAA2; acetyl-CoA acyltransferase: HADHB; acetyl-CoA acyltransferase 1: ACAA1.
21) Hexanoyl-CoA => trans-Hex-2-enoyl-CoA. Hexanoyl-CoA + FAD <=> trans-Hex-2-enoyl-CoA + FADH2 (R04751, EC 1.3.3.6, 1.3.8.1, 1.3.8.5, 1.3.8.7, 1.3.8.8). Catalysed by acyl-CoA oxidase: ACOX1, ACOX3; butyryl-CoA dehydrogenase: ACADS (113267053); acyl-CoA dehydrogenase: ACADM; long-chain-acyl-CoA dehydrogenase: ACADL; short-chain 2-methylacyl-CoA dehydrogenase: ACADSB (113252021).
22) trans-Hex-2-enoyl-CoA <=> (S)-Hydroxyhexanoyl-CoA. (S)-Hydroxyhexanoyl-CoA <=> trans-Hex-2-enoyl-CoA + H2O (R04749, EC 4.2.1.17). Catalysed by enoyl-CoA hydratase: ECHS1; enoyl-CoA hydratase / 3-hydroxyacyl-CoA dehydrogenase / 3,2-trans-enoyl-CoA isomerase: EHHADH; enoyl-CoA hydratase / long-chain 3-hydroxyacyl-CoA dehydrogenase: HADHA.
23) (S)-Hydroxyhexanoyl-CoA <=> 3-Oxohexanoyl-CoA. (S)-Hydroxyhexanoyl-CoA + NAD+ <=> 3-Oxohexanoyl-CoA + NADH + H+ (R04748, EC 1.1.1.211, 1.1.1.35). Catalysed by 3-hydroxyacyl-CoA dehydrogenase: HADH; enoyl-CoA hydratase / 3-hydroxyacyl-CoA dehydrogenase / 3,2-trans-enoyl-CoA isomerase: EHHADH; enoyl-CoA hydratase / long-chain 3-hydroxyacyl-CoA dehydrogenase: HADHA.
24) 3-Oxohexanoyl-CoA <=> Butanoyl-CoA + Acetyl-CoA. Acetyl-CoA + Butanoyl-CoA <=> CoA + 3-Oxohexanoyl-CoA (R01177, EC 2.3.1.16, 2.3.1.9). Catalysed by acetyl-CoA C-acetyltransferase: ACAT1 (113260100), ACAT2 (113259619); acetyl-CoA acyltransferase 2: ACAA2; acetyl-CoA acyltransferase: HADHB; acetyl-CoA acyltransferase 1: ACAA1.
25) Butanoyl-CoA => Crotonoyl-CoA. Butanoyl-CoA + FAD <=> FADH2 + Crotonoyl-CoA (R01175, EC 1.3.3.6, 1.3.8.1, 1.3.8.7). Catalysed by acyl-CoA oxidase: ACOX1, ACOX3; butyryl-CoA dehydrogenase: ACADS; acyl-CoA dehydrogenase: ACADM; short-chain 2-methylacyl-CoA dehydrogenase: ACADSB.
26) Crotonoyl-CoA <=> (S)-3-Hydroxybutanoyl-CoA. (S)-3-Hydroxybutanoyl-CoA <=> Crotonoyl-CoA + H2O (R03026, EC 4.2.1.17). Catalysed by enoyl-CoA hydratase: ECHS1; enoyl-CoA hydratase / 3-hydroxyacyl-CoA dehydrogenase / 3,2-trans-enoyl-CoA isomerase: EHHADH; enoyl-CoA hydratase / long-chain 3-hydroxyacyl-CoA dehydrogenase: HADHA.
27) (S)-3-Hydroxybutanoyl-CoA <=> Acetoacetyl-CoA. (S)-3-Hydroxybutanoyl-CoA + NAD+ <=> Acetoacetyl-CoA + NADH + H+ (R01975, EC 1.1.1.35). Catalysed by 3-hydroxyacyl-CoA dehydrogenase: HADH; enoyl-CoA hydratase / 3-hydroxyacyl-CoA dehydrogenase / 3,2-trans-enoyl-CoA isomerase: EHHADH.
28) Acetoacetyl-CoA <=> Acetyl-CoA. 2 Acetyl-CoA <=> CoA + Acetoacetyl-CoA (R00238, EC 2.3.1.16, 2.3.1.9). Catalysed by acetyl-CoA C-acetyltransferase: ACAT1, ACAT2; acetyl-CoA acyltransferase 2: ACAA2; acetyl-CoA acyltransferase: HADHB; acetyl-CoA acyltransferase 1: ACAA1.

Further reactions
* Hexadecanoic acid <=> Palmitoyl-CoA. ATP + Hexadecanoic acid + CoA <=> AMP + Palmitoyl-CoA + Diphosphate (R01280, EC 6.2.1.3). Catalysed by long-chain-fatty-acid---CoA ligase: ACSL1 (113262264), ACSL4 (113241237), ACSL5 (113251936), ACSL6 (113261700), ACSL3 (113250403); long-chain-fatty-acid---CoA ligase: ACSBG1 (113263796), 113242667, 113242668.
* L-Palmitoylcarnitine => Palmitoyl-CoA. Palmitoyl-CoA + L-Carnitine <=> CoA + L-Palmitoylcarnitine (R01923, EC 2.3.1.21). Catalysed by carnitine O-palmitoyltransferase 1, liver isoform: CPT1A (113243994); carnitine O-palmitoyltransferase 2: CPT2 (113254653); carnitine O-palmitoyltransferase 1, brain isoform: CPT1C (113243286).
* Glutaryl-CoA => Crotonoyl-CoA. Glutaryl-CoA + FAD <=> FADH2 + Crotonoyl-CoA + CO2 (R02487, EC 1.3.8.6). Catalysed by glutaryl-CoA dehydrogenase: GCDH (113247205).
* cis,cis-3,6-Dodecadienoyl-CoA <=> trans,cis-Lauro-2,6-dienoyl-CoA (R04756, EC 5.3.3.8). Catalysed by enoyl-CoA hydratase / 3-hydroxyacyl-CoA dehydrogenase / 3,2-trans-enoyl-CoA isomerase: EHHADH; Delta3-Delta2-enoyl-CoA isomerase: ECI1 (113245118); Delta3-Delta2-enoyl-CoA isomerase: ECI2 (113264409).
* Primary alcohol <=> Aldehyde. Primary alcohol + NAD+ <=> Aldehyde + NADH + H+ (R00623, EC 1.1.1.1). Catalysed by S-(hydroxymethyl)glutathione dehydrogenase / alcohol dehydrogenase: ADH5 (113263121); alcohol dehydrogenase 1/7: 113263118; alcohol dehydrogenase 6: ADH6 (113263119); alcohol dehydrogenase 4: ADH4 (113263120).
* Aldehyde <=> Fatty acid. Aldehyde + NAD+ + H2O <=> Fatty acid + NADH + H+ (R00631, EC 1.2.1.3). Catalysed by aldehyde dehydrogenase (NAD+): ALDH3A2 (113271270), ALDH1B1 (113260433), ALDH2 (113266971), ALDH16A1 (113243301); aldehyde dehydrogenase family 9 member A1: ALDH9A1 (113268692); aldehyde dehydrogenase family 7 member A1: ALDH7A1 (113261663).
* Fatty acid => omega-Hydroxy fatty acid. Fatty acid + Oxygen + [Reduced NADPH---hemoprotein reductase] <=> omega-Hydroxy fatty acid + [Oxidized NADPH---hemoprotein reductase] + H2O (R01348, EC 1.14.14.80). Catalysed by long-chain fatty acid omega-monooxygenase: 113255542; long-chain fatty acid omega-monooxygenase: 113249623, 130543466, 130543468, 130543470, 125280889.

Compounds on the reference map, across all species
CoA; Acetyl-CoA; Aldehyde; Butanoyl-CoA; Palmitoyl-CoA; Fatty acid; Primary alcohol; Acyl-carrier protein; Hexadecanoic acid; Acetoacetyl-CoA; Reduced rubredoxin; Oxidized rubredoxin; Glutarate; Hexadecanal; Glutaryl-CoA; Long-chain fatty acid; 1-Hexadecanol; Crotonoyl-CoA; (S)-3-Hydroxybutanoyl-CoA; Alkane; Lauroyl-CoA; Octanoyl-CoA; Tetradecanoyl-CoA; L-Palmitoylcarnitine; 2-trans-Dodecenoyl-CoA; omega-Hydroxy fatty acid; (R)-3-Hydroxybutanoyl-CoA; alpha-Hydroxy fatty acid; (S)-3-Hydroxyhexadecanoyl-CoA; 3-Oxopalmitoyl-CoA; (S)-3-Hydroxytetradecanoyl-CoA; 3-Oxotetradecanoyl-CoA; (S)-3-Hydroxydodecanoyl-CoA; 3-Oxododecanoyl-CoA; (S)-Hydroxydecanoyl-CoA; 3-Oxodecanoyl-CoA; (S)-3-Hydroxyoctanoyl-CoA; 3-Oxooctanoyl-CoA; (S)-Hydroxyhexanoyl-CoA; 3-Oxohexanoyl-CoA; Hexanoyl-CoA; trans-Hex-2-enoyl-CoA; trans-Hexadec-2-enoyl-CoA; trans-Tetradec-2-enoyl-CoA; Decanoyl-CoA; trans-Dec-2-enoyl-CoA; trans-Oct-2-enoyl-CoA; trans,cis-Lauro-2,6-dienoyl-CoA; cis,cis-3,6-Dodecadienoyl-CoA; Long-chain acyl-[acyl-carrier protein]

Modules complete in this genome
* beta-Oxidation, acyl-CoA synthesis (M00086)
* beta-Oxidation (M00087)

Related pathways
* Citrate cycle (TCA cycle); Fatty acid biosynthesis; Fatty acid elongation; Glycerolipid metabolism; Glyoxylate and dicarboxylate metabolism; Butanoate metabolism
